Sele
Organism: Rattus norvegicus
Protein name: E-selectin

Ligands in cell-cell communication lists:
- Anpep (Aminopeptidase N): listed by ConnectomeDB2025; inferred from the human pair; PMID 29777742
- Bsg (Basigin): listed by ConnectomeDB2025; inferred from the human pair; PMID 19443639
- Cd24 (Signal transducer CD24): listed by ConnectomeDB2025; inferred from the human pair; PMID 21207944
- Cd34: listed by ConnectomeDB2025; inferred from the human pair; PMID 29296932
- Cd44 (CD44 antigen): listed by ConnectomeDB2025; inferred from the human pair; PMID 11402070, 29777742
- Ceacam6: listed by ConnectomeDB2025; inferred from the human pair; PMID 1378450
- Glg1 (Golgi apparatus protein 1): listed by ConnectomeDB2025; inferred from the human pair; PMID 11404363
- Podxl (Podocalyxin): listed by ConnectomeDB2025; inferred from the human pair; PMID 22814396
- Podxl2: listed by ConnectomeDB2025; inferred from the human pair; PMID 18606703
- Selplg: listed by ConnectomeDB2025; inferred from the human pair; PMID 11402070, 22996336, 8621728, 9128259
- Serping1 (Plasma protease C1 inhibitor): listed by ConnectomeDB2025; inferred from the human pair; PMID 14568956